Pathway: Glycine, serine and threonine metabolism - Bacteriovorax sp. As-1
KEGG pathway bavx00260
Organism: Bacteriovorax sp. As-1
Projected from a reference pathway through KEGG orthologs, so not all of it need apply to this organism.
Only part of this genome's gene assignments is listed here.
Class: Metabolism > Amino acid metabolism

Glycine cleavage system (module M00621, partly present):
Step 1: Glycine + Lipoylprotein => [Protein]-S8-aminomethyldihydrolipoyllysine + CO2. Reaction R03425.
Step 2: [Protein]-S8-aminomethyldihydrolipoyllysine + Tetrahydrofolate <=> Dihydrolipoylprotein + 5,10-Methylenetetrahydrofolate + Ammonia (R04125, EC 2.1.2.10). Catalysed by glycine cleavage system T protein (aminomethyltransferase): gcvT (ACN20O_07500).
Step 3: Dihydrolipoylprotein => Lipoylprotein. Dihydrolipoylprotein + NAD+ <=> Lipoylprotein + NADH + H+ (R03815, EC 1.8.1.4). Catalysed by dihydrolipoyl dehydrogenase: lpdA (ACN20O_01610), lpdA (ACN20O_02900).
Step 4: From the substrate of step 2: Glycine + Tetrahydrofolate => Ammonia + 5,10-Methylenetetrahydrofolate. Glycine + Tetrahydrofolate + NAD+ <=> 5,10-Methylenetetrahydrofolate + Ammonia + CO2 + NADH + H+ (R01221, EC 1.4.1.27). Catalysed by dihydrolipoyl dehydrogenase: lpdA; glycine cleavage system T protein (aminomethyltransferase): gcvT.

Further reactions:
- L-Serine + L-Homocysteine => L-Cystathionine. L-Serine + L-Homocysteine <=> L-Cystathionine + H2O (R01290, EC 4.2.1.22). Catalysed by cystathionine beta-synthase: ACN20O_05470.
- L-Serine => L-Cysteine. L-Serine + Hydrogen sulfide <=> L-Cysteine + H2O (R00891, EC 4.2.1.22). Catalysed by cystathionine beta-synthase: ACN20O_05470.
